L-arginine biosynthesis II (acetyl cycle)

Organism: Hordeum vulgare subsp. vulgare
Source: BarleyCyc enzyme list, placed on PMN pathways by enzyme name (computationally predicted pathway/genome database)

Reactions in order:
1. acetyl-CoA + L-glutamate => N-acetyl-L-glutamate + coenzyme A + H+ (EC 2.3.1.1; N-ACETYLTRANSFER-RXN)
   enzyme: N-acetylglutamate synthase, encoded by HORVU.MOREX.r3.2HG0130450, HORVU.MOREX.r3.5HG0518130, HORVU.MOREX.r3.7HG0678210, HORVU.MOREX.r3.4HG0387070
2. N-acetyl-L-glutamate + ATP => N-acetylglutamyl-phosphate + ADP (EC 2.7.2.8; ACETYLGLUTKIN-RXN)
   enzyme: acetylglutamate kinase, encoded by HORVU.MOREX.r3.6HG0600870, HORVU.MOREX.r3.2HG0189740
   follows step 5
3. H+ + N-acetylglutamyl-phosphate + NADPH => N-acetyl-L-glutamate 5-semialdehyde + NADP+ + phosphate (EC 1.2.1.38; N-ACETYLGLUTPREDUCT-RXN)
   enzyme: N-acetylglutamylphosphate reductase, encoded by HORVU.MOREX.r3.4HG0343050
4. L-glutamate + N-acetyl-L-glutamate 5-semialdehyde <=> N-acetyl-L-ornithine + 2-oxoglutarate (EC 2.6.1.11; ACETYLORNTRANSAM-RXN)
   enzyme: N-acetylornithine aminotransferase, encoded by HORVU.MOREX.r3.1HG0016200
5. L-glutamate + N-acetyl-L-ornithine => N-acetyl-L-glutamate + L-ornithine (EC 2.3.1.35; GLUTAMATE-N-ACETYLTRANSFERASE-RXN)
   enzyme: acetylornithine acetyltransferase, encoded by HORVU.MOREX.r3.4HG0387070
6. 2 ATP + L-glutamine + hydrogen carbonate + H2O => L-glutamate + carbamoyl phosphate + 2 ADP + phosphate + 2 H+ (EC 6.3.5.5; CARBPSYN-RXN)
   enzyme: carbamoyl phosphate synthetase, encoded by HORVU.MOREX.r3.5HG0466780, HORVU.MOREX.r3.3HG0266920
7. L-ornithine + carbamoyl phosphate <=> H+ + L-citrulline + phosphate (EC 2.1.3.3; ORNCARBAMTRANSFER-RXN)
   enzyme: ornithine carbamoyltransferase, encoded by HORVU.MOREX.r3.6HG0607460
   follows step 5
8. L-aspartate + L-citrulline + ATP => H+ + L-arginino-succinate + diphosphate + AMP (EC 6.3.4.5; ARGSUCCINSYN-RXN)
   enzyme: argininosuccinate synthase, encoded by HORVU.MOREX.r3.1HG0064320
9. L-arginino-succinate => L-arginine + fumarate (EC 4.3.2.1; ARGSUCCINLYA-RXN)
   enzyme: argininosuccinate lyase, encoded by HORVU.MOREX.r3.5HG0495980, HORVU.MOREX.r3.4HG0382620

Genes (14): HORVU.MOREX.r3.2HG0130450, HORVU.MOREX.r3.5HG0518130, HORVU.MOREX.r3.7HG0678210, HORVU.MOREX.r3.4HG0387070, HORVU.MOREX.r3.6HG0600870, HORVU.MOREX.r3.2HG0189740, HORVU.MOREX.r3.4HG0343050, HORVU.MOREX.r3.1HG0016200, HORVU.MOREX.r3.5HG0466780, HORVU.MOREX.r3.3HG0266920, HORVU.MOREX.r3.6HG0607460, HORVU.MOREX.r3.1HG0064320, HORVU.MOREX.r3.5HG0495980, HORVU.MOREX.r3.4HG0382620

Identifier: ARGSYNBSUB-PWY
Pathway class: L-arginine Biosynthesis
Linked pathways: L-glutamate -> L-glutamate Biosynthesis
Evidence in the reference record: computational

Summary (from the reference record of this pathway):
In bacteria, fungi and plants, arginine is synthesized from ornithine. Ornithine can be formed either from the liner pathway (arginine biosynthesis I (via L-ornithine)), or from the cyclic pathway (depicted here). In the linear pathway, acetylornithine deacetylase (NAOD) is required for releasing ornithine from acetylornithine. NAOD activity has not been reported in plants. In the cyclic pathway, acetylornithine:N-acetylglutamate actyltransferase is required for releasing ornithine from acetylornithine. Arabidopsis homologs have been identified for catalyzing each of the steps in arginine biosynthesis. Yet, none has been demonstrated with enzyme activity experimentally.
